Transport, periplasmatic in Haemophilus paraphrohaemolyticus HK411
Subsystem of AGORA2 Haemophilus paraphrohaemolyticus HK411, a genome-scale metabolic model of Haemophilus paraphrohaemolyticus HK411, version 2.01. It holds 251 reactions.
Reactions are grouped by the subsystem they have in other AGORA2 strains.

1. meso-2,6-Diaminoheptanedioate diffusion extracellular to periplasm
   meso-2,6-Diaminoheptanedioate [extracellular] ⇌ meso-2,6-Diaminoheptanedioate [periplasm]

2. meso-2,6-Diaminoheptanedioate transport via proton symport, reversible, periplasmatic
   meso-2,6-Diaminoheptanedioate [periplasm] + proton [periplasm] ⇌ meso-2,6-Diaminoheptanedioate [cytoplasm] + proton [cytoplasm]

3. 5-Fluorouracil diffusion extracellular to periplasm
   5-Fluorouracil [extracellular] ⇌ 5-Fluorouracil [periplasm]

4. 5-Fluorouracil transport via Faciliated Diffusion, periplasmatic
   5-Fluorouracil [periplasm] ⇌ 5-Fluorouracil [cytoplasm]

5. 7-Aminoclonazepam diffusion extracellular to periplasm
   7-Aminoclonazepam [extracellular] ⇌ 7-Aminoclonazepam [periplasm]

6. 7-Aminoclonazepam transport, reversible, hypothetical reaction, periplasmatic
   7-Aminoclonazepam [periplasm] ⇌ 7-Aminoclonazepam [cytoplasm]

7. acetaldehyde diffusion extracellular to periplasm
   Acetaldehyde [extracellular] ⇌ Acetaldehyde [periplasm]

8. Acetaldehyde Reversible Transport, periplasmatic
   Acetaldehyde [periplasm] ⇌ Acetaldehyde [cytoplasm]

9. N-acetyl-D-glucosamine diffusion extracellular to periplasm
   N-acetyl-D-glucosamine [extracellular] ⇌ N-acetyl-D-glucosamine [periplasm]

10. N-Acetyl-D-glucosamine transport via PEP:Pyr PTS, periplasmatic
   N-acetyl-D-glucosamine [periplasm] + Phosphoenolpyruvate [cytoplasm] → N-acetyl-D-glucosamine 6-phosphate(2-) [cytoplasm] + Pyruvate [cytoplasm]

11. acetate diffusion extracellular to periplasm
   Acetate [extracellular] ⇌ Acetate [periplasm]

12. acetate transporter, periplasmatic
   Acetate [periplasm] ⇌ Acetate [cytoplasm]

13. Adenosylcobalamin diffusion extracellular to periplasm
   Adenosylcobalamin [extracellular] ⇌ Adenosylcobalamin [periplasm]

14. Adenosylcobalamin transport via ABC system, periplasmatic
   Adenosylcobalamin [periplasm] + ATP [cytoplasm] + Water [cytoplasm] → Adenosylcobalamin [cytoplasm] + ADP [cytoplasm] + proton [cytoplasm] + hydrogenphosphate [cytoplasm]

15. 2-Oxoglutarate diffusion extracellular to periplasm
   2-Oxoglutarate [extracellular] ⇌ 2-Oxoglutarate [periplasm]

16. 2-oxoglutarate reversible transport via symport, periplasmatic
   2-Oxoglutarate [periplasm] + proton [periplasm] ⇌ 2-Oxoglutarate [cytoplasm] + proton [cytoplasm]

17. L-alanyl-L-aspartate diffusion extracellular to periplasm
   L-alanyl-L-aspartate [extracellular] ⇌ L-alanyl-L-aspartate [periplasm]

18. L-alanyl-L-aspartate transport via ABC system, periplasmatic
   L-alanyl-L-aspartate [periplasm] + ATP [cytoplasm] + Water [cytoplasm] → ADP [cytoplasm] + L-alanyl-L-aspartate [cytoplasm] + proton [cytoplasm] + hydrogenphosphate [cytoplasm]

19. L-alanyl-L-glutamine diffusion extracellular to periplasm
   L-alanyl-L-glutamine [extracellular] ⇌ L-alanyl-L-glutamine [periplasm]

20. L-alanyl-L-glutamine transport via ABC system, periplasmatic
   L-alanyl-L-glutamine [periplasm] + ATP [cytoplasm] + Water [cytoplasm] → ADP [cytoplasm] + L-alanyl-L-glutamine [cytoplasm] + proton [cytoplasm] + hydrogenphosphate [cytoplasm]

21. L-alanyl-L-glutamate diffusion extracellular to periplasm
   L-alanyl-L-glutamate [extracellular] ⇌ L-alanyl-L-glutamate [periplasm]

22. L-alanyl-L-glutamate transport via ABC system, periplasmatic
   L-alanyl-L-glutamate [periplasm] + ATP [cytoplasm] + Water [cytoplasm] → ADP [cytoplasm] + L-alanyl-L-glutamate [cytoplasm] + proton [cytoplasm] + hydrogenphosphate [cytoplasm]

23. L-alanylglycine diffusion extracellular to periplasm
   L-alanylglycine [extracellular] ⇌ L-alanylglycine [periplasm]

24. L-alanylglycine transport via ABC system, periplasmatic
   L-alanylglycine [periplasm] + ATP [cytoplasm] + Water [cytoplasm] → ADP [cytoplasm] + L-alanylglycine [cytoplasm] + proton [cytoplasm] + hydrogenphosphate [cytoplasm]

25. L-alanyl-L-histidine diffusion extracellular to periplasm
   L-alanyl-L-histidine [extracellular] ⇌ L-alanyl-L-histidine [periplasm]

26. L-alanyl-L-histidine transport via ABC system, periplasmatic
   L-alanyl-L-histidine [periplasm] + ATP [cytoplasm] + Water [cytoplasm] → ADP [cytoplasm] + L-alanyl-L-histidine [cytoplasm] + proton [cytoplasm] + hydrogenphosphate [cytoplasm]

27. L-alanyl-L-leucine diffusion extracellular to periplasm
   L-alanyl-L-leucine [extracellular] ⇌ L-alanyl-L-leucine [periplasm]

28. L-alanyl-L-leucine transport via ABC system, periplasmatic
   L-alanyl-L-leucine [periplasm] + ATP [cytoplasm] + Water [cytoplasm] → ADP [cytoplasm] + L-alanyl-L-leucine [cytoplasm] + proton [cytoplasm] + hydrogenphosphate [cytoplasm]

29. L-alanyl-L-threonine diffusion extracellular to periplasm
   L-alanyl-L-threonine [extracellular] ⇌ L-alanyl-L-threonine [periplasm]

30. L-alanyl-L-threonine transport via ABC system, periplasmatic
   L-alanyl-L-threonine [periplasm] + ATP [cytoplasm] + Water [cytoplasm] → ADP [cytoplasm] + L-alanyl-L-threonine [cytoplasm] + proton [cytoplasm] + hydrogenphosphate [cytoplasm]

31. L-alanine diffusion extracellular to periplasm
   L-alanine [extracellular] ⇌ L-alanine [periplasm]

32. L-Alanine Reversible Transport via Proton Symport, periplasmatic
   L-alanine [periplasm] + proton [periplasm] ⇌ L-alanine [cytoplasm] + proton [cytoplasm]

33. 7-Amino Nitrozepam diffusion extracellular to periplasm
   7-Amino Nitrozepam [extracellular] ⇌ 7-Amino Nitrozepam [periplasm]

34. 7-Amino Nitrozepam transport, reversible, hypothetical reaction, periplasmatic
   7-Amino Nitrozepam [periplasm] ⇌ 7-Amino Nitrozepam [cytoplasm]

35. Arbutin diffusion extracellular to periplasm
   Arbutin [extracellular] ⇌ Arbutin [periplasm]

36. arbutin transport via PEP:Pyr PTS, periplasmatic
   Arbutin [periplasm] + Phosphoenolpyruvate [cytoplasm] → Arbutin 6-phosphate [cytoplasm] + Pyruvate [cytoplasm]

37. L-arginine diffusion extracellular to periplasm
   L-arginine [extracellular] ⇌ L-arginine [periplasm]

38. L-arginine transport via ABC system, periplasmatic, EC 3.6.3.21
   L-arginine [periplasm] + ATP [cytoplasm] + Water [cytoplasm] → ADP [cytoplasm] + L-arginine [cytoplasm] + proton [cytoplasm] + hydrogenphosphate [cytoplasm]

39. Y+Lat2 Utilized Transport, periplasmatic
   L-arginine [periplasm] + Ornithine [cytoplasm] ⇌ L-arginine [cytoplasm] + Ornithine [periplasm]

40. Ornithine diffusion extracellular to periplasm
   Ornithine [extracellular] ⇌ Ornithine [periplasm]

41. L-asparagine diffusion extracellular to periplasm
   L-asparagine [extracellular] ⇌ L-asparagine [periplasm]

42. L-asparagine reversible transport via proton symport, periplasmatic
   L-asparagine [periplasm] + proton [periplasm] ⇌ L-asparagine [cytoplasm] + proton [cytoplasm]

43. L-aspartate diffusion extracellular to periplasm
   L-aspartate [extracellular] ⇌ L-aspartate [periplasm]

44. Aspartate transport via proton symport (2 H) irreversible, periplasmatic
   L-aspartate [periplasm] + 2 proton [periplasm] → L-aspartate [cytoplasm] + 2 proton [cytoplasm]

45. L-asparate transport via proton symport (3 H), periplasmatic
   L-aspartate [periplasm] + 3 proton [periplasm] → L-aspartate [cytoplasm] + 3 proton [cytoplasm]

46. calcium(2+) diffusion extracellular to periplasm, EC 3.6.3.8
   calcium(2+) [extracellular] ⇌ calcium(2+) [periplasm]

47. Calcium transport via proton antiport, irreversible, periplasmatic
   calcium(2+) [periplasm] + proton [cytoplasm] → calcium(2+) [cytoplasm] + proton [periplasm]

48. Cob(I)alamin diffusion extracellular to periplasm
   Cob(I)alamin [extracellular] ⇌ Cob(I)alamin [periplasm]

49. Cob(1)alamin transport via ABC system, periplasmatic, EC 3.6.3.33
   ATP [cytoplasm] + Cob(I)alamin [periplasm] + Water [cytoplasm] → ADP [cytoplasm] + Cob(I)alamin [cytoplasm] + proton [cytoplasm] + hydrogenphosphate [cytoplasm]

50. Cob(II)alamin diffusion extracellular to periplasm
   Cob(II)alamin [extracellular] ⇌ Cob(II)alamin [periplasm]

51. Cob(II)alamin transport via ABC system, periplasmatic
   ATP [cytoplasm] + Cob(II)alamin [periplasm] + Water [cytoplasm] → ADP [cytoplasm] + Cob(II)alamin [cytoplasm] + proton [cytoplasm] + hydrogenphosphate [cytoplasm]

52. cadmium transport out via ABC system, periplasmatic
   ATP [cytoplasm] + Cadmium [cytoplasm] + Water [cytoplasm] → ADP [cytoplasm] + Cadmium [periplasm] + proton [cytoplasm] + hydrogenphosphate [cytoplasm]

53. cadmium transport out via antiport, reversible, periplasmatic
   Cadmium [cytoplasm] + proton [periplasm] + potassium [periplasm] ⇌ Cadmium [periplasm] + proton [cytoplasm] + potassium [cytoplasm]

54. Cadmium diffusion extracellular to periplasm
   Cadmium [extracellular] ⇌ Cadmium [periplasm]

55. potassium transport via uniport reversible (facilitated diffusion), periplasmatic
   potassium [periplasm] ⇌ potassium [cytoplasm]

56. potassium proton antiporter irreversible, periplasmatic
   proton [periplasm] + potassium [cytoplasm] → proton [cytoplasm] + potassium [periplasm]

57. potassium diffusion extracellular to periplasm
   potassium [extracellular] ⇌ potassium [periplasm]

58. ZN2t4, periplasmatic
   proton [periplasm] + potassium [periplasm] + Zinc [cytoplasm] ⇌ proton [cytoplasm] + potassium [cytoplasm] + Zinc [periplasm]

59. Zinc diffusion extracellular to periplasm
   Zinc [extracellular] ⇌ Zinc [periplasm]

60. zinc transport via ABC system, periplasmatic, EC 3.6.3.5
   ATP [cytoplasm] + Water [cytoplasm] + Zinc [periplasm] → ADP [cytoplasm] + proton [cytoplasm] + hydrogenphosphate [cytoplasm] + Zinc [cytoplasm]

61. L-cysteinylglycine diffusion extracellular to periplasm
   L-cysteinylglycine [extracellular] ⇌ L-cysteinylglycine [periplasm]

62. L-cysteinylglycine transport via ABC system, periplasmatic
   ATP [cytoplasm] + L-cysteinylglycine [periplasm] + Water [cytoplasm] → ADP [cytoplasm] + L-cysteinylglycine [cytoplasm] + proton [cytoplasm] + hydrogenphosphate [cytoplasm]

63. Chloramphenicol diffusion extracellular to periplasm
   Chloramphenicol [extracellular] ⇌ Chloramphenicol [periplasm]

64. Chloramphenicol transport, reversible, hypothetical reaction, periplasmatic
   Chloramphenicol [periplasm] ⇌ Chloramphenicol [cytoplasm]

65. Citrate diffusion extracellular to periplasm
   Citrate [extracellular] ⇌ Citrate [periplasm]

66. iron (III) dicitrate transport via ABC system, periplasmatic
   ATP [cytoplasm] + 2 Citrate [periplasm] + Fe3+ [periplasm] + Water [cytoplasm] → ADP [cytoplasm] + 2 Citrate [cytoplasm] + Fe3+ [cytoplasm] + proton [cytoplasm] + hydrogenphosphate [cytoplasm]

67. Chloride diffusion extracellular to periplasm
   Chloride [extracellular] ⇌ Chloride [periplasm]

68. Major Facilitator(MFS) TCDB:2.A.1.14.6, periplasmatic
   Chloride [periplasm] ⇌ Chloride [cytoplasm]

69. carbon dioxide diffusion extracellular to periplasm
   Carbon dioxide [extracellular] ⇌ Carbon dioxide [periplasm]

70. CO2 Transporter via Diffusion, periplasmatic
   Carbon dioxide [periplasm] ⇌ Carbon dioxide [cytoplasm]

71. Co2+ diffusion extracellular to periplasm
   Co2+ [extracellular] ⇌ Co2+ [periplasm]

72. cobalt transport in/out via permease (no H+), periplasmatic
   Co2+ [cytoplasm] ⇌ Co2+ [periplasm]

73. Cu2+ diffusion extracellular to periplasm
   Cu2+ [extracellular] ⇌ Cu2+ [periplasm]

74. Copper transport via ABC system, periplasmatic
   ATP [cytoplasm] + Cu2+ [periplasm] + Water [cytoplasm] → ADP [cytoplasm] + Cu2+ [cytoplasm] + proton [cytoplasm] + hydrogenphosphate [cytoplasm]

75. Copper export via ATPase, periplasmatic
   ATP [cytoplasm] + Cu2+ [cytoplasm] + Water [cytoplasm] → ADP [cytoplasm] + Cu2+ [periplasm] + proton [cytoplasm] + hydrogenphosphate [cytoplasm]

76. Clonazepam diffusion extracellular to periplasm
   Clonazepam [extracellular] ⇌ Clonazepam [periplasm]

77. Clonazepam transport, reversible, hypothetical reaction, periplasmatic
   Clonazepam [periplasm] ⇌ Clonazepam [cytoplasm]

78. Gemcitabine diffusion extracellular to periplasm
   Gemcitabine [extracellular] ⇌ Gemcitabine [periplasm]

79. Cytidine Deaminase (Gemcitabine), periplasmatic
   Gemcitabine + Water + proton → 2,2-Difluorodeoxyuridine + Ammonium  (periplasm)

80. 2,2-Difluorodeoxyuridine diffusion extracellular to periplasm
   2,2-Difluorodeoxyuridine [extracellular] ⇌ 2,2-Difluorodeoxyuridine [periplasm]

81. ethanol diffusion extracellular to periplasm
   Ethanol [extracellular] ⇌ Ethanol [periplasm]

82. ethanol reversible transport via proton symport, periplasmatic
   Ethanol [periplasm] + proton [periplasm] ⇌ Ethanol [cytoplasm] + proton [cytoplasm]

83. 5-Fluorocytosine diffusion extracellular to periplasm
   5-Fluorocytosine [extracellular] ⇌ 5-Fluorocytosine [periplasm]

84. 5-fluorocytosine transport via Faciliated Diffusion, periplasmatic
   5-Fluorocytosine [periplasm] ⇌ 5-Fluorocytosine [cytoplasm]

85. Fe2+ diffusion extracellular to periplasm
   Fe2+ [extracellular] ⇌ Fe2+ [periplasm]

86. iron (II) transport via ABC system, periplasmatic
   ATP [cytoplasm] + Fe2+ [periplasm] + Water [cytoplasm] → ADP [cytoplasm] + Fe2+ [cytoplasm] + proton [cytoplasm] + hydrogenphosphate [cytoplasm]

87. Fe3+ diffusion extracellular to periplasm
   Fe3+ [extracellular] ⇌ Fe3+ [periplasm]

88. iron (III) transport via ABC system, periplasmatic, EC 3.6.3.30
   ATP [cytoplasm] + Fe3+ [periplasm] + Water [cytoplasm] → ADP [cytoplasm] + Fe3+ [cytoplasm] + proton [cytoplasm] + hydrogenphosphate [cytoplasm]

89. iron III transport, periplasmatic
   Fe3+ [periplasm] → Fe3+ [cytoplasm]

90. Folate diffusion extracellular to periplasm
   Folate [extracellular] ⇌ Folate [periplasm]

91. FOLt, periplasmatic
   Folate [periplasm] + proton [periplasm] ⇌ Folate [cytoplasm] + proton [cytoplasm]

92. Formate diffusion extracellular to periplasm
   Formate [extracellular] ⇌ Formate [periplasm]

93. formate transport in via proton symport, periplasmatic
   Formate [periplasm] + proton [periplasm] ⇌ Formate [cytoplasm] + proton [cytoplasm]

94. D-Fructose diffusion extracellular to periplasm
   D-Fructose [extracellular] ⇌ D-Fructose [periplasm]

95. D-fructose transport via PEP:Pyr PTS, periplasmatic
   D-Fructose [periplasm] + Phosphoenolpyruvate [cytoplasm] → D-Fructose 1-phosphate [cytoplasm] + Pyruvate [cytoplasm]

96. Fumarate diffusion extracellular to periplasm
   Fumarate [extracellular] ⇌ Fumarate [periplasm]

97. Fumarate transport via proton symport (2 H), periplasmatic
   Fumarate [periplasm] + 2 proton [periplasm] → Fumarate [cytoplasm] + 2 proton [cytoplasm]

98. Fumarate transport via diffusion, periplasmatic
   Fumarate [cytoplasm] ⇌ Fumarate [periplasm]

99. fumarate irreversible transport via symport, periplasmatic
   Fumarate [periplasm] + proton [periplasm] → Fumarate [cytoplasm] + proton [cytoplasm]

100. galactitol diffusion extracellular to periplasm
   galactitol [extracellular] ⇌ galactitol [periplasm]

101. Galactitol transport via PEP:Pyr PTS, periplasmatic
   galactitol [periplasm] + Phosphoenolpyruvate [cytoplasm] → Galactitol 1-phosphate [cytoplasm] + Pyruvate [cytoplasm]

102. D-Galactose diffusion extracellular to periplasm
   D-Galactose [extracellular] ⇌ D-Galactose [periplasm]

103. D-galactose transport via ABC system, periplasmatic, EC 3.6.3.17
   ATP [cytoplasm] + D-Galactose [periplasm] + Water [cytoplasm] → ADP [cytoplasm] + D-Galactose [cytoplasm] + proton [cytoplasm] + hydrogenphosphate [cytoplasm]

104. Galactose Transport (Uniport), periplasmatic
   D-Galactose [periplasm] ⇌ D-Galactose [cytoplasm]

105. D-Glucosamine diffusion extracellular to periplasm
   D-Glucosamine [extracellular] ⇌ D-Glucosamine [periplasm]

106. D-glucosamine transport via PEP:Pyr PTS, periplasmatic
   D-Glucosamine [periplasm] + Phosphoenolpyruvate [cytoplasm] → D-Glucosamine 6-phosphate [cytoplasm] + Pyruvate [cytoplasm]

107. D-glucose diffusion extracellular to periplasm
   D-glucose [extracellular] ⇌ D-glucose [periplasm]

108. D-glucose transport via PEP:Pyr PTS, periplasmatic
   D-glucose [periplasm] + Phosphoenolpyruvate [cytoplasm] → D-Glucose 6-phosphate [cytoplasm] + Pyruvate [cytoplasm]

109. L-glutamate diffusion extracellular to periplasm
   L-glutamate [extracellular] ⇌ L-glutamate [periplasm]

110. Na+/glutamate symport (reversible), periplasmatic
   L-glutamate [periplasm] + Sodium [periplasm] ⇌ L-glutamate [cytoplasm] + Sodium [cytoplasm]

111. Glycyl-L-asparagine diffusion extracellular to periplasm
   Glycyl-L-asparagine [extracellular] ⇌ Glycyl-L-asparagine [periplasm]

112. Glycyl-L-asparagine transport via ABC system, periplasmatic
   ATP [cytoplasm] + Glycyl-L-asparagine [periplasm] + Water [cytoplasm] → ADP [cytoplasm] + Glycyl-L-asparagine [cytoplasm] + proton [cytoplasm] + hydrogenphosphate [cytoplasm]

113. Glycyl-L-aspartate diffusion extracellular to periplasm
   Glycyl-L-aspartate [extracellular] ⇌ Glycyl-L-aspartate [periplasm]

114. Glycyl-L-aspartate transport via ABC system, periplasmatic
   ATP [cytoplasm] + Glycyl-L-aspartate [periplasm] + Water [cytoplasm] → ADP [cytoplasm] + Glycyl-L-aspartate [cytoplasm] + proton [cytoplasm] + hydrogenphosphate [cytoplasm]

115. Gly-Cys diffusion extracellular to periplasm
   Gly-Cys [extracellular] ⇌ Gly-Cys [periplasm]

116. Gly-Cys ABC transporter, periplasmatic
   ATP [cytoplasm] + Gly-Cys [periplasm] + Water [cytoplasm] → ADP [cytoplasm] + Gly-Cys [cytoplasm] + proton [cytoplasm] + hydrogenphosphate [cytoplasm]

117. Glycyl-L-glutamine diffusion extracellular to periplasm
   Glycyl-L-glutamine [extracellular] ⇌ Glycyl-L-glutamine [periplasm]

118. Glycyl-L-glutamine transport via ABC system, periplasmatic
   ATP [cytoplasm] + Glycyl-L-glutamine [periplasm] + Water [cytoplasm] → ADP [cytoplasm] + Glycyl-L-glutamine [cytoplasm] + proton [cytoplasm] + hydrogenphosphate [cytoplasm]

119. Glycyl-L-glutamate diffusion extracellular to periplasm
   Glycyl-L-glutamate [extracellular] ⇌ Glycyl-L-glutamate [periplasm]

120. Glycyl-L-glutamate transport via ABC system, periplasmatic
   ATP [cytoplasm] + Glycyl-L-glutamate [periplasm] + Water [cytoplasm] → ADP [cytoplasm] + Glycyl-L-glutamate [cytoplasm] + proton [cytoplasm] + hydrogenphosphate [cytoplasm]

121. Glycylleucine diffusion extracellular to periplasm
   Glycylleucine [extracellular] ⇌ Glycylleucine [periplasm]

122. Transport of Glycylleucine by the Apical Pept1 Amino Acid Transporters, periplasmatic
   Glycylleucine [periplasm] + proton [periplasm] → Glycylleucine [cytoplasm] + proton [cytoplasm]

123. Glycyl-L-methionine diffusion extracellular to periplasm
   Glycyl-L-methionine [extracellular] ⇌ Glycyl-L-methionine [periplasm]

124. Glycyl-L-methionine transport via ABC system, periplasmatic
   ATP [cytoplasm] + Glycyl-L-methionine [periplasm] + Water [cytoplasm] → ADP [cytoplasm] + Glycyl-L-methionine [cytoplasm] + proton [cytoplasm] + hydrogenphosphate [cytoplasm]

125. Glycylphenylalanine diffusion extracellular to periplasm
   Glycylphenylalanine [extracellular] ⇌ Glycylphenylalanine [periplasm]

126. Glycyl-L-phenylalanine transport via ABC system, periplasmatic
   ATP [cytoplasm] + Glycylphenylalanine [periplasm] + Water [cytoplasm] → ADP [cytoplasm] + Glycylphenylalanine [cytoplasm] + proton [cytoplasm] + hydrogenphosphate [cytoplasm]

127. Glycylproline diffusion extracellular to periplasm
   Glycylproline [extracellular] ⇌ Glycylproline [periplasm]

128. Glycyl-L-proline transport via ABC system, periplasmatic
   ATP [cytoplasm] + Glycylproline [periplasm] + Water [cytoplasm] → ADP [cytoplasm] + Glycylproline [cytoplasm] + proton [cytoplasm] + hydrogenphosphate [cytoplasm]

129. Glycyl-L-tyrosine diffusion extracellular to periplasm
   Glycyl-L-tyrosine [extracellular] ⇌ Glycyl-L-tyrosine [periplasm]

130. Glycyl-L-tyrosine transport via ABC system, periplasmatic
   ATP [cytoplasm] + Glycyl-L-tyrosine [periplasm] + Water [cytoplasm] → ADP [cytoplasm] + Glycyl-L-tyrosine [cytoplasm] + proton [cytoplasm] + hydrogenphosphate [cytoplasm]

131. Guanosine diffusion extracellular to periplasm
   Guanosine [extracellular] ⇌ Guanosine [periplasm]

132. guanosine transport in via proton symport, periplasmatic
   Guanosine [periplasm] + proton [periplasm] → Guanosine [cytoplasm] + proton [cytoplasm]

133. Water diffusion extracellular to periplasm
   Water [extracellular] ⇌ Water [periplasm]

134. H2O Transport via Diffusion, periplasmatic
   Water [periplasm] ⇌ Water [cytoplasm]

135. Hexadecanoate (n-C16:0) diffusion extracellular to periplasm
   Hexadecanoate (n-C16:0) [extracellular] ⇌ Hexadecanoate (n-C16:0) [periplasm]

136. Hexadecanoate transport via proton symport, periplasmatic
   proton [periplasm] + Hexadecanoate (n-C16:0) [periplasm] → proton [cytoplasm] + Hexadecanoate (n-C16:0) [cytoplasm]

137. Mercury (Hg+2) ABC transporter, periplasmatic
   ATP [cytoplasm] + Water [cytoplasm] + Hg2+ [cytoplasm] → ADP [cytoplasm] + proton [cytoplasm] + Hg2+ [periplasm] + hydrogenphosphate [cytoplasm]

138. Hg2+ diffusion extracellular to periplasm
   Hg2+ [extracellular] ⇌ Hg2+ [periplasm]

139. L-histidine diffusion extracellular to periplasm
   L-histidine [extracellular] ⇌ L-histidine [periplasm]

140. L-histidine reversible transport via proton symport, periplasmatic
   proton [periplasm] + L-histidine [periplasm] ⇌ proton [cytoplasm] + L-histidine [cytoplasm]

141. Hypoxanthine diffusion extracellular to periplasm
   Hypoxanthine [extracellular] ⇌ Hypoxanthine [periplasm]

142. Hypoxanthine Transport, periplasmatic
   Hypoxanthine [periplasm] ⇌ Hypoxanthine [cytoplasm]

143. proton diffusion extracellular to periplasm
   proton [extracellular] ⇌ proton [periplasm]

144. L-isoleucine diffusion extracellular to periplasm
   L-isoleucine [extracellular] ⇌ L-isoleucine [periplasm]

145. L-isoleucine reversible transport via proton symport, periplasmatic
   proton [periplasm] + L-isoleucine [periplasm] ⇌ proton [cytoplasm] + L-isoleucine [cytoplasm]

146. Lactulose diffusion extracellular to periplasm
   Lactulose [extracellular] ⇌ Lactulose [periplasm]

147. Lactulose transport via proton symport, periplasmatic
   proton [periplasm] + Lactulose [periplasm] ⇌ proton [cytoplasm] + Lactulose [cytoplasm]

148. D-lactate diffusion extracellular to periplasm
   D-lactate [extracellular] ⇌ D-lactate [periplasm]

149. D-Lactate Transport via Proton Symport, periplasmatic
   proton [periplasm] + D-lactate [periplasm] ⇌ proton [cytoplasm] + D-lactate [cytoplasm]

150. L-lactate diffusion extracellular to periplasm
   L-lactate [extracellular] ⇌ L-lactate [periplasm]

151. L-Lactate Reversible Transport via Proton Symport, periplasmatic
   proton [periplasm] + L-lactate [periplasm] ⇌ proton [cytoplasm] + L-lactate [cytoplasm]

152. L-leucine diffusion extracellular to periplasm
   L-leucine [extracellular] ⇌ L-leucine [periplasm]

153. L-leucine reversible transport via proton symport, periplasmatic
   proton [periplasm] + L-leucine [periplasm] ⇌ proton [cytoplasm] + L-leucine [cytoplasm]

154. L-lysine diffusion extracellular to periplasm
   L-lysine [extracellular] ⇌ L-lysine [periplasm]

155. L-lysine transport out via proton antiport reversible, periplasmatic
   proton [periplasm] + L-lysine [cytoplasm] ⇌ proton [cytoplasm] + L-lysine [periplasm]

156. Maltose diffusion extracellular to periplasm
   Maltose [extracellular] ⇌ Maltose [periplasm]

157. maltose transport via ABC system, periplasmatic, EC 3.6.3.19
   ATP [cytoplasm] + Water [cytoplasm] + Maltose [periplasm] → ADP [cytoplasm] + proton [cytoplasm] + Maltose [cytoplasm] + hydrogenphosphate [cytoplasm]

158. maltose transport via PEP:Pyr PTS, periplasmatic
   Maltose [periplasm] + Phosphoenolpyruvate [cytoplasm] → Maltose 6-phosphate [cytoplasm] + Pyruvate [cytoplasm]

159. (S)-malate(2-) diffusion extracellular to periplasm
   L-malate [extracellular] ⇌ L-malate [periplasm]

160. na1[c]/malate symporter, periplasmatic
   L-malate [periplasm] + Sodium [periplasm] ⇌ L-malate [cytoplasm] + Sodium [cytoplasm]

161. L-malate reversible transport via proton symport, periplasmatic
   proton [periplasm] + L-malate [periplasm] ⇌ proton [cytoplasm] + L-malate [cytoplasm]

162. Malate transport via proton symport (2 H), periplasmatic
   2 proton [periplasm] + L-malate [periplasm] → 2 proton [cytoplasm] + L-malate [cytoplasm]

163. D-Mannose diffusion extracellular to periplasm
   D-Mannose [extracellular] ⇌ D-Mannose [periplasm]

164. D-mannose transport via PEP:Pyr PTS, periplasmatic
   D-Mannose [periplasm] + Phosphoenolpyruvate [cytoplasm] → D-Mannose 6-phosphate [cytoplasm] + Pyruvate [cytoplasm]

165. L-methionyl-L-alanine diffusion extracellular to periplasm
   L-methionyl-L-alanine [extracellular] ⇌ L-methionyl-L-alanine [periplasm]

166. L-methionyl-L-alanine transport via ABC system, periplasmatic
   ATP [cytoplasm] + Water [cytoplasm] + L-methionyl-L-alanine [periplasm] → ADP [cytoplasm] + proton [cytoplasm] + L-methionyl-L-alanine [cytoplasm] + hydrogenphosphate [cytoplasm]

167. L-methionine-R-sulfoxide diffusion extracellular to periplasm
   L-methionine-R-sulfoxide [extracellular] ⇌ L-methionine-R-sulfoxide [periplasm]

168. L-methionine R-oxide transport via ABC system, periplasmatic
   ATP [cytoplasm] + Water [cytoplasm] + L-methionine-R-sulfoxide [periplasm] → ADP [cytoplasm] + proton [cytoplasm] + L-methionine-R-sulfoxide [cytoplasm] + hydrogenphosphate [cytoplasm]

169. L-Methionine Sulfoxide diffusion extracellular to periplasm
   L-Methionine Sulfoxide [extracellular] ⇌ L-Methionine Sulfoxide [periplasm]

170. L-methionine S-oxide transport via ABC system, periplasmatic
   ATP [cytoplasm] + Water [cytoplasm] + L-Methionine Sulfoxide [periplasm] → ADP [cytoplasm] + proton [cytoplasm] + L-Methionine Sulfoxide [cytoplasm] + hydrogenphosphate [cytoplasm]

171. D-Methionine diffusion extracellular to periplasm
   D-Methionine [extracellular] ⇌ D-Methionine [periplasm]

172. D-methionine transport via ABC system, periplasmatic
   ATP [cytoplasm] + Water [cytoplasm] + D-Methionine [periplasm] → ADP [cytoplasm] + proton [cytoplasm] + D-Methionine [cytoplasm] + hydrogenphosphate [cytoplasm]

173. L-methionine diffusion extracellular to periplasm
   L-methionine [extracellular] ⇌ L-methionine [periplasm]

174. L-methionine transport via ABC system, periplasmatic
   ATP [cytoplasm] + Water [cytoplasm] + L-methionine [periplasm] → ADP [cytoplasm] + proton [cytoplasm] + L-methionine [cytoplasm] + hydrogenphosphate [cytoplasm]

175. magnesium diffusion extracellular to periplasm
   magnesium [extracellular] ⇌ magnesium [periplasm]

176. magnesium transport via ABC system, periplasmatic
   ATP [cytoplasm] + Water [cytoplasm] + magnesium [periplasm] → ADP [cytoplasm] + proton [cytoplasm] + magnesium [cytoplasm] + hydrogenphosphate [cytoplasm]

177. magnesium transport in/out via permease (no H+), periplasmatic
   magnesium [cytoplasm] ⇌ magnesium [periplasm]

178. Mn2+ diffusion extracellular to periplasm
   Mn2+ [extracellular] ⇌ Mn2+ [periplasm]

179. manganese transport via ABC system, periplasmatic
   ATP [cytoplasm] + Water [cytoplasm] + Mn2+ [periplasm] → ADP [cytoplasm] + proton [cytoplasm] + Mn2+ [cytoplasm] + hydrogenphosphate [cytoplasm]

180. D-Mannitol diffusion extracellular to periplasm
   D-Mannitol [extracellular] ⇌ D-Mannitol [periplasm]

181. mannitol transport via PEP:Pyr PTS, periplasmatic
   D-Mannitol [periplasm] + Phosphoenolpyruvate [cytoplasm] → D-Mannitol 1-phosphate [cytoplasm] + Pyruvate [cytoplasm]

182. Sodium diffusion extracellular to periplasm
   Sodium [extracellular] ⇌ Sodium [periplasm]

183. sodium transport out via proton antiport, periplasmatic
   proton [periplasm] + Sodium [cytoplasm] → proton [cytoplasm] + Sodium [periplasm]

184. Nitrosochloramphenicol diffusion extracellular to periplasm
   Nitrosochloramphenicol [extracellular] ⇌ Nitrosochloramphenicol [periplasm]

185. Nitrosochloramphenicol transport, reversible, hypothetical reaction, periplasmatic
   Nitrosochloramphenicol [periplasm] ⇌ Nitrosochloramphenicol [cytoplasm]

186. Transport of Ammonium ion, periplasmatic
   Ammonium [periplasm] ⇌ Ammonium [cytoplasm]

187. Ammonium diffusion extracellular to periplasm
   Ammonium [extracellular] ⇌ Ammonium [periplasm]

188. NMN diffusion extracellular to periplasm
   NMN [extracellular] ⇌ NMN [periplasm]

189. NMN permease, periplasmatic
   NMN [periplasm] → NMN [cytoplasm]

190. Nitrazepam, Benzalin, Neozepam diffusion extracellular to periplasm
   Nitrazepam, Benzalin, Neozepam [extracellular] ⇌ Nitrazepam, Benzalin, Neozepam [periplasm]

191. Nitrazepam transport, reversible, hypothetical reaction, periplasmatic
   Nitrazepam, Benzalin, Neozepam [periplasm] ⇌ Nitrazepam, Benzalin, Neozepam [cytoplasm]

192. O2 transport in via diffusion, periplasmatic
   O2 [periplasm] → O2 [cytoplasm]

193. O2 diffusion extracellular to periplasm
   O2 [extracellular] ⇌ O2 [periplasm]

194. octadecanoate (n-C18:0) diffusion extracellular to periplasm
   octadecanoate (n-C18:0) [extracellular] ⇌ octadecanoate (n-C18:0) [periplasm]

195. Octadecanoate transport via proton symport, periplasmatic
   proton [periplasm] + octadecanoate (n-C18:0) [periplasm] → proton [cytoplasm] + octadecanoate (n-C18:0) [cytoplasm]

196. Lead diffusion extracellular to periplasm
   Lead [extracellular] ⇌ Lead [periplasm]

197. Lead (Pb+2) ABC transporter, periplasmatic
   ATP [cytoplasm] + Water [cytoplasm] + Lead [cytoplasm] → ADP [cytoplasm] + proton [cytoplasm] + Lead [periplasm] + hydrogenphosphate [cytoplasm]

198. Protoheme diffusion extracellular to periplasm
   Protoheme [extracellular] ⇌ Protoheme [periplasm]

199. Heme transport via ABC system, periplasmatic
   ATP [cytoplasm] + Water [cytoplasm] + Protoheme [periplasm] → ADP [cytoplasm] + proton [cytoplasm] + Protoheme [cytoplasm] + hydrogenphosphate [cytoplasm]

200. L-phenylalanine diffusion extracellular to periplasm
   L-phenylalanine [extracellular] ⇌ L-phenylalanine [periplasm]

201. L-phenylalanine reversible transport via proton symport, periplasmatic
   proton [periplasm] + L-phenylalanine [periplasm] ⇌ proton [cytoplasm] + L-phenylalanine [cytoplasm]

202. Transport of Orthophosphate, periplasmatic
   proton [periplasm] + hydrogenphosphate [periplasm] ⇌ proton [cytoplasm] + hydrogenphosphate [cytoplasm]

203. hydrogenphosphate diffusion extracellular to periplasm
   hydrogenphosphate [extracellular] ⇌ hydrogenphosphate [periplasm]

204. (R)-Pantothenate diffusion extracellular to periplasm
   (R)-Pantothenate [extracellular] ⇌ (R)-Pantothenate [periplasm]

205. Pantothenate sodium symporter, periplasmatic
   Sodium [periplasm] + (R)-Pantothenate [periplasm] → Sodium [cytoplasm] + (R)-Pantothenate [cytoplasm]

206. Diphosphate export via proton symport, periplasmatic
   proton [cytoplasm] + Diphosphate [cytoplasm] → proton [periplasm] + Diphosphate [periplasm]

207. Diphosphate diffusion extracellular to periplasm
   Diphosphate [extracellular] ⇌ Diphosphate [periplasm]

208. Phenylpropanoate diffusion extracellular to periplasm
   Phenylpropanoate [extracellular] ⇌ Phenylpropanoate [periplasm]

209. 3-phenylpropionate transport via proton symport, reversible, periplasmatic
   proton [periplasm] + Phenylpropanoate [periplasm] ⇌ proton [cytoplasm] + Phenylpropanoate [cytoplasm]

210. L-proline diffusion extracellular to periplasm
   L-proline [extracellular] ⇌ L-proline [periplasm]

211. proline transporter, periplasmatic
   Sodium [periplasm] + L-proline [periplasm] ⇌ Sodium [cytoplasm] + L-proline [cytoplasm]

212. Putrescine diffusion extracellular to periplasm
   Putrescine [extracellular] ⇌ Putrescine [periplasm]

213. Putrescine-ABC transport, periplasmatic, EC 3.6.3.31
   ATP [cytoplasm] + Water [cytoplasm] + Putrescine [periplasm] → ADP [cytoplasm] + proton [cytoplasm] + hydrogenphosphate [cytoplasm] + Putrescine [cytoplasm]

214. Salicin diffusion extracellular to periplasm
   Salicin [extracellular] ⇌ Salicin [periplasm]

215. salicin transport via PEP:Pyr PTS, periplasmatic
   Phosphoenolpyruvate [cytoplasm] + Salicin [periplasm] → Pyruvate [cytoplasm] + Salicin 6-phosphate [cytoplasm]

216. D-glucitol diffusion extracellular to periplasm
   D-glucitol [extracellular] ⇌ D-glucitol [periplasm]

217. D sorbitol transport via PEPPyr PTS, periplasmatic
   Phosphoenolpyruvate [cytoplasm] + D-glucitol [periplasm] → Pyruvate [cytoplasm] + D-Sorbitol 6-phosphate [cytoplasm]

218. L-serine diffusion extracellular to periplasm
   L-serine [extracellular] ⇌ L-serine [periplasm]

219. L-serine reversible transport via proton symport, periplasmatic
   proton [periplasm] + L-serine [periplasm] ⇌ proton [cytoplasm] + L-serine [cytoplasm]

220. Siroheme diffusion extracellular to periplasm
   Siroheme [extracellular] ⇌ Siroheme [periplasm]

221. Siroheme transport via ABC system, periplasmatic
   ATP [cytoplasm] + Water [cytoplasm] + Siroheme [periplasm] → ADP [cytoplasm] + proton [cytoplasm] + hydrogenphosphate [cytoplasm] + Siroheme [cytoplasm]

222. sulfate diffusion extracellular to periplasm
   sulfate [extracellular] ⇌ sulfate [periplasm]

223. sulfate transport via ABC system, periplasmatic, EC 3.6.3.25
   ATP [cytoplasm] + Water [cytoplasm] + sulfate [periplasm] → ADP [cytoplasm] + proton [cytoplasm] + hydrogenphosphate [cytoplasm] + sulfate [cytoplasm]

224. Spermidine diffusion extracellular to periplasm
   Spermidine [extracellular] ⇌ Spermidine [periplasm]

225. spermidine transport via ABC system, periplasmatic, EC 3.6.3.31
   ATP [cytoplasm] + Water [cytoplasm] + Spermidine [periplasm] → ADP [cytoplasm] + proton [cytoplasm] + hydrogenphosphate [cytoplasm] + Spermidine [cytoplasm]

226. Succinate diffusion extracellular to periplasm
   Succinate [extracellular] ⇌ Succinate [periplasm]

227. succinate transport via proton symport (2 H), periplasmatic
   2 proton [periplasm] + Succinate [periplasm] → 2 proton [cytoplasm] + Succinate [cytoplasm]

228. succinate transport via proton symport, periplasmatic
   proton [periplasm] + Succinate [periplasm] ⇌ proton [cytoplasm] + Succinate [cytoplasm]

229. Succintate transport via proton symport (3 H), periplasmatic
   3 proton [periplasm] + Succinate [periplasm] → 3 proton [cytoplasm] + Succinate [cytoplasm]

230. Sucrose diffusion extracellular to periplasm
   Sucrose [extracellular] ⇌ Sucrose [periplasm]

231. sucrose transport via PEP:Pyr PTS, periplasmatic
   Phosphoenolpyruvate [cytoplasm] + Sucrose [periplasm] → Pyruvate [cytoplasm] + Sucrose 6-phosphate [cytoplasm]

232. Thiamin diffusion extracellular to periplasm
   Thiamin [extracellular] ⇌ Thiamin [periplasm]

233. thiamine transport via ABC system, periplasmatic
   ATP [cytoplasm] + Water [cytoplasm] + Thiamin [periplasm] → ADP [cytoplasm] + proton [cytoplasm] + hydrogenphosphate [cytoplasm] + Thiamin [cytoplasm]

234. Trimethylamine N-oxide diffusion extracellular to periplasm
   Trimethylamine N-oxide [extracellular] ⇌ Trimethylamine N-oxide [periplasm]

235. trimethylamine diffusion extracellular to periplasm
   trimethylamine [extracellular] ⇌ trimethylamine [periplasm]

236. Trehalose diffusion extracellular to periplasm
   Trehalose [extracellular] ⇌ Trehalose [periplasm]

237. trehalose transport via PEP:Pyr PTS, periplasmatic, EC 2.7.1.69
   Phosphoenolpyruvate [cytoplasm] + Trehalose [periplasm] → Pyruvate [cytoplasm] + alpha,alpha-Trehalose 6-phosphate [cytoplasm]

238. L-tryptophan diffusion extracellular to periplasm
   L-tryptophan [extracellular] ⇌ L-tryptophan [periplasm]

239. L-tryptophan reversible transport via proton symport, periplasmatic
   proton [periplasm] + L-tryptophan [periplasm] ⇌ proton [cytoplasm] + L-tryptophan [cytoplasm]

240. tetradecanoate (n-C14:0) diffusion extracellular to periplasm
   tetradecanoate (n-C14:0) [extracellular] ⇌ tetradecanoate (n-C14:0) [periplasm]

241. Tetradecanoate transport via proton symport, periplasmatic
   proton [periplasm] + tetradecanoate (n-C14:0) [periplasm] → proton [cytoplasm] + tetradecanoate (n-C14:0) [cytoplasm]

242. L-tyrosine diffusion extracellular to periplasm
   L-tyrosine [extracellular] ⇌ L-tyrosine [periplasm]

243. L-tyrosine reversible transport via proton symport, periplasmatic
   proton [periplasm] + L-tyrosine [periplasm] ⇌ proton [cytoplasm] + L-tyrosine [cytoplasm]

244. uracil diffusion extracellular to periplasm
   uracil [extracellular] ⇌ uracil [periplasm]

245. uracil transport in via proton symport, periplasmatic
   proton [periplasm] + uracil [periplasm] → proton [cytoplasm] + uracil [cytoplasm]

246. Urea diffusion extracellular to periplasm
   Urea [extracellular] ⇌ Urea [periplasm]

247. Urea Transport via Facilitate Diffusion, periplasmatic
   Urea [periplasm] ⇌ Urea [cytoplasm]

248. L-valine diffusion extracellular to periplasm
   L-valine [extracellular] ⇌ L-valine [periplasm]

249. L-valine reversible transport via proton symport, periplasmatic
   proton [periplasm] + L-valine [periplasm] ⇌ proton [cytoplasm] + L-valine [cytoplasm]

250. Xanthine diffusion extracellular to periplasm
   Xanthine [extracellular] ⇌ Xanthine [periplasm]

251. xanthine transport in via proton symport, periplasmatic
   proton [periplasm] + Xanthine [periplasm] → proton [cytoplasm] + Xanthine [cytoplasm]